Chromatin organisation > DNA methylation > RNA-directed DNA methylation (RdDM) pathway > methyl-DNA-binding factor (SUVH2/9)
Ananas comosus, MapMan bin assignment (PLAZA 5.0)

Identifier: 12.5.1.1
Parent bin: Chromatin organisation > DNA methylation > RNA-directed DNA methylation (RdDM) pathway

Genes assigned to this bin (2):
- LOC109712571 (histone-lysine N-methyltransferase family member SUVH2-like)
- Aco026941
